Organism: Amborella trichopoda
Source: MapMan bin assignment (PLAZA 5.0)

Pentakisphosphate (1):
ATR0568G131

Polyphosphate multikinase (1):
ATR0582G054

Polyphosphate (3):
ATR0767G048, ATR0705G110, ATR0829G211

Trisphosphate (1):
ATR0743G246

Bifunctional pyrophosphate phosphatase (1):
ATR0709G022

MapMan bin: Multi-process regulation > phosphatidylinositol and inositol phosphate system > biosynthesis > inositol phosphate kinase activities
Identifier: 27.5.1.5
Parent bin: Multi-process regulation > phosphatidylinositol and inositol phosphate system > biosynthesis
Child terms with annotated genes: Multi-process regulation > phosphatidylinositol and inositol phosphate system > biosynthesis > inositol phosphate kinase activities > inositol pentakisphosphate kinase (IPK1) (1); Multi-process regulation > phosphatidylinositol and inositol phosphate system > biosynthesis > inositol phosphate kinase activities > inositol polyphosphate multikinase (IPK2) (1); Multi-process regulation > phosphatidylinositol and inositol phosphate system > biosynthesis > inositol phosphate kinase activities > inositol polyphosphate kinase (ITPK) (3); Multi-process regulation > phosphatidylinositol and inositol phosphate system > biosynthesis > inositol phosphate kinase activities > inositol trisphosphate kinase (ITPK4) (1); Multi-process regulation > phosphatidylinositol and inositol phosphate system > biosynthesis > inositol phosphate kinase activities > bifunctional inositol pyrophosphate kinase and phosphatase (VIP) (1)
